Protein translocation > peroxisome
Hordeum vulgare, MapMan bin assignment (PLAZA 5.0)

Identifier: 23.4
Parent bin: Protein translocation
Child terms with annotated genes: Protein translocation > peroxisome > importomer translocation system (19); Protein translocation > peroxisome > PEX19 insertion system (5)

Protein translocation > peroxisome > importomer translocation system (19):
- Horvu_MOREX_1H01G000800
- Horvu_MOREX_1H01G247900
- Horvu_MOREX_1H01G591300
- Horvu_MOREX_2H01G213500
- Horvu_MOREX_2H01G361400
- Horvu_MOREX_2H01G643000
- Horvu_MOREX_2H01G665700
- Horvu_MOREX_2H01G753000
- Horvu_MOREX_3H01G038700
- Horvu_MOREX_3H01G507800
- Horvu_MOREX_5H01G212200
- Horvu_MOREX_5H01G460800
- Horvu_MOREX_5H01G460900
- Horvu_MOREX_5H01G525200
- Horvu_MOREX_5H01G606000
- Horvu_MOREX_7H01G287400
- Horvu_MOREX_7H01G355100
- Horvu_MOREX_7H01G408500
- Horvu_MOREX_7H01G576100

Protein translocation > peroxisome > PEX19 insertion system (5):
Horvu_MOREX_2H01G043800 Horvu_MOREX_2H01G595300 Horvu_MOREX_5H01G009100 Horvu_MOREX_6H01G089400 Horvu_MOREX_6H01G375900
